Organism: Marchantia polymorpha
Source: MapMan bin assignment (PLAZA 5.0)

Genes assigned to this bin (1):
- Mapoly0039s0059

MapMan bin: External stimuli response > light > red/far red light > transcriptional regulator (PIF)
Identifier: 26.1.1.7
Parent bin: External stimuli response > light > red/far red light
